Tricarboxylic acid cycle in Channa argus

Class: Carbohydrate metabolism. Proteins placed by automatic annotation (unreviewed entries).

Sub-pathway: isocitrate from oxaloacetate
Step 1 of 2: citrate synthase (unknown stereospecificity) (EC 2.3.3.16); citrate (Si)-synthase (EC 2.3.3.1). Genes: EXN66_Car012923 (A0A6G1Q4F8)
  oxaloacetate + acetyl-CoA + H2O = citrate + CoA + H(+) [RHEA:16845]
Step 2 of 2: aconitate hydratase (EC 4.2.1.3). Genes: EXN66_Car016168 (A0A6G1QCV1), EXN66_Car020361 (A0A6G1QPR8)
  citrate = D-threo-isocitrate [RHEA:10336]

Sub-pathway: succinate from succinyl-CoA (ligase route)
Step 1 of 1: succinate--CoA ligase (ADP-forming) (EC 6.2.1.5). Genes: EXN66_Car010071 (A0A6G1PVU9)
  succinate + ATP + CoA = succinyl-CoA + ADP + phosphate [RHEA:17661]
Step 1 of 1: succinate--CoA ligase (ADP-forming) (EC 6.2.1.5); succinate--CoA ligase (GDP-forming) (EC 6.2.1.4). Genes: SUCLG1 (EXN66_Car003358, A0A6G1PCD1)
  succinate + ATP + CoA = succinyl-CoA + ADP + phosphate [RHEA:17661]
  GTP + succinate + CoA = succinyl-CoA + GDP + phosphate [RHEA:22120]
Step 1 of 1: succinate--CoA ligase (GDP-forming) (EC 6.2.1.4). Genes: SUCLG2 (EXN66_Car005227, A0A6G1PH00)
  GTP + succinate + CoA = succinyl-CoA + GDP + phosphate [RHEA:22120]

Sub-pathway: fumarate from succinate (eukaryal route)
Step 1 of 1: succinate dehydrogenase (EC 1.3.5.1). Genes: EXN66_Car005537 (A0A6G1PHW3)
  a quinone + succinate = fumarate + a quinol [RHEA:40523]
  (R)-malate + a quinone = enol-oxaloacetate + a quinol [RHEA:79827]
  (S)-malate + a quinone = enol-oxaloacetate + a quinol [RHEA:79831]
Step 1 of 1: succinate dehydrogenase (EC 1.3.5.1). Genes: EXN66_Car007305 (A0A6G1PMU7)
  a quinone + succinate = fumarate + a quinol [RHEA:40523]
  (R)-malate + a quinone = enol-oxaloacetate + a quinol [RHEA:79827]
  (S)-malate + a quinone = enol-oxaloacetate + a quinol [RHEA:79831]
  a ubiquinone + succinate = a ubiquinol + fumarate [RHEA:13713]

Sub-pathway: (S)-malate from fumarate
Step 1 of 1: fumarate hydratase (EC 4.2.1.2). Genes: EXN66_Car006632 (A0A6G1PLU7)
  (S)-malate = fumarate + H2O [RHEA:12460]
